Spermidine biosynthesis in Cohnella endophytica

Class: Amine and polyamine biosynthesis. Proteins placed by automatic annotation (unreviewed entries).

Sub-pathway: spermidine from putrescine
Step 1 of 1: spermidine synthase (EC 2.5.1.16). Genes: speE (D7Z26_22910, A0A494XKM7)
  S-adenosyl 3-(methylsulfanyl)propylamine + putrescine = S-methyl-5'-thioadenosine + spermidine + H(+) [RHEA:12721]
